Organism: Luteimonas cucumeris. Proteins placed by automatic annotation (unreviewed entries).

Sub-pathway: L-cysteine from L-serine
Step 1 of 2. Genes: IP90_01485 (A0A562L7P6)
  succinyl-CoA + L-serine = O-succinyl-L-serine + CoA [RHEA:52820]
Step 2 of 2: cysteine synthase (EC 2.5.1.47). Genes: IP90_02467 (A0A562L2M9), IP90_00519 (A0A562LF65)
  O-acetyl-L-serine + hydrogen sulfide = L-cysteine + acetate [RHEA:14829]

Pathway: L-cysteine biosynthesis (amino-acid biosynthesis) in Luteimonas cucumeris.
